Glycerol degradation via glycerol kinase pathway in Lentibacillus persicus

Class: Polyol metabolism. Proteins placed by automatic annotation (unreviewed entries).

Sub-pathway: sn-glycerol 3-phosphate from glycerol
Step 1 of 1: glycerol kinase (EC 2.7.1.30). Genes: glpK (SAMN05216238_10586, A0A1I1VX81), glpK (SAMN05216238_106168, A0A1I1WM47)
  glycerol + ATP = sn-glycerol 3-phosphate + ADP + H(+) [RHEA:21644]

Sub-pathway: glycerone phosphate from sn-glycerol 3-phosphate (anaerobic route)
Step 1 of 1: glycerol-3-phosphate dehydrogenase (EC 1.1.5.3). Genes: SAMN05216238_10587 (A0A1I1W335), SAMN05216238_106167 (A0A1I1WMJ6), SAMN05216238_108170 (A0A1I1XX93)
  a quinone + sn-glycerol 3-phosphate = dihydroxyacetone phosphate + a quinol [RHEA:18977]
